Organism: Rickenella mellea. Proteins placed by automatic annotation (unreviewed entries).

Sub-pathway: alpha-D-mannose 1-phosphate from D-fructose 6-phosphate
Step 1 of 2: mannose-6-phosphate isomerase (EC 5.3.1.8). Genes: BD410DRAFT_779282 (A0A4R5XEM2)
  D-mannose 6-phosphate = D-fructose 6-phosphate [RHEA:12356]
Step 2 of 2: phosphomannomutase (EC 5.4.2.8). Genes: BD410DRAFT_786949 (A0A4Y7Q8R3), BD410DRAFT_819856 (A0A4Y7QDV8)
  alpha-D-mannose 1-phosphate = D-mannose 6-phosphate [RHEA:11140]

Pathway: GDP-alpha-D-mannose biosynthesis (nucleotide-sugar biosynthesis) in Rickenella mellea.
